Pathway: Arginine biosynthesis - Chryseobacterium piperi
KEGG pathway cpip00220
Organism: Chryseobacterium piperi (Prokaryotes > Bacteria > Bacteroidota > Chryseobacterium)
Projected from a reference pathway through KEGG orthologs, so not all of it need apply to this organism.
Class: Metabolism > Amino acid metabolism

## Arginine biosynthesis, glutamate => acetylcitrulline => arginine (module M00845, partly present)
1) L-Glutamate => N-Acetyl-L-glutamate. Reaction R00259. No gene is listed for this step.
2) N-Acetyl-L-glutamate => N-Acetyl-L-glutamate 5-phosphate. ATP + N-Acetyl-L-glutamate <=> ADP + N-Acetyl-L-glutamate 5-phosphate (R02649, EC 2.7.2.8). Catalysed by acetylglutamate kinase: argB (CJF12_06730).
3) N-Acetyl-L-glutamate 5-phosphate => N-Acetyl-L-glutamate 5-semialdehyde. N-Acetyl-L-glutamate 5-semialdehyde + Orthophosphate + NADP+ <=> N-Acetyl-L-glutamate 5-phosphate + NADPH + H+ (R03443, EC 1.2.1.38). Catalysed by N-acetyl-gamma-glutamyl-phosphate reductase: CJF12_06745.
4) N-Acetyl-L-glutamate 5-semialdehyde => N-Acetylornithine. N-Acetylornithine + 2-Oxoglutarate <=> N-Acetyl-L-glutamate 5-semialdehyde + L-Glutamate (R02283, EC 2.6.1.11). Catalysed by acetylornithine/N-succinyldiaminopimelate aminotransferase: CJF12_06740, CJF12_18630.
5) N-Acetylornithine + Carbamoyl phosphate => N-Acetyl-L-citrulline. Reaction R07245. No gene is listed for this step.
6) N-Acetyl-L-citrulline => L-Citrulline. N-Acetyl-L-citrulline + H2O <=> Acetate + L-Citrulline (R09107, EC 3.5.1.16). Catalysed by acetylornithine deacetylase: CJF12_06725.
7) L-Citrulline + L-Aspartate => N-(L-Arginino)succinate. ATP + L-Citrulline + L-Aspartate <=> AMP + Diphosphate + N-(L-Arginino)succinate (R01954, EC 6.3.4.5). Catalysed by argininosuccinate synthase: argG (CJF12_06750).
8) N-(L-Arginino)succinate => L-Arginine + Fumarate. N-(L-Arginino)succinate <=> Fumarate + L-Arginine (R01086, EC 4.3.2.1). Catalysed by argininosuccinate lyase: argH (CJF12_06720).

## Ornithine-ammonia cycle (module M00978, partly present)
1) Ammonia => L-Glutamine. ATP + L-Glutamate + Ammonia <=> ADP + Orthophosphate + L-Glutamine (R00253, EC 6.3.1.2). Catalysed by glutamine synthetase: CJF12_13455.
2) L-Glutamine => Carbamoyl phosphate. 2 ATP + L-Glutamine + HCO3- + H2O <=> 2 ADP + Orthophosphate + L-Glutamate + Carbamoyl phosphate (R00575, EC 6.3.5.5). Catalysed by carbamoyl-phosphate synthase large subunit: CJF12_06695; carbamoyl-phosphate synthase small subunit: CJF12_06705.
3) Carbamoyl phosphate => L-Citrulline. Reaction R01398. No gene is listed for this step.
4) L-Citrulline => N-(L-Arginino)succinate. Reaction R01954 (argG), as in step 7 of module M00845.
5) N-(L-Arginino)succinate => L-Arginine. Reaction R01086 (argH), as in step 8 of module M00845.
6) L-Arginine => CO2 + Ammonia. Reaction R13308. No gene is listed for this step.

## Further reactions
- N-Acetylornithine => L-Ornithine. N-Acetylornithine + H2O <=> Acetate + L-Ornithine (R00669, EC 3.5.1.16). Catalysed by acetylornithine deacetylase: CJF12_06725.
- L-Arginine => L-Ornithine + Urea. L-Arginine + H2O <=> L-Ornithine + Urea (R00551, EC 3.5.3.1). Catalysed by arginase: CJF12_19935.
- L-Glutamate <=> Ammonia. L-Glutamate + NADP+ + H2O <=> 2-Oxoglutarate + Ammonia + NADPH + H+ (R00248, EC 1.4.1.4). Catalysed by glutamate dehydrogenase (NADP+): CJF12_13690.
- L-Glutamine => Ammonia. L-Glutamine + H2O <=> L-Glutamate + Ammonia (R00256, EC 3.5.1.2, 6.3.5.5). Catalysed by glutaminase: glsA (CJF12_00950); carbamoyl-phosphate synthase large subunit: CJF12_06695; carbamoyl-phosphate synthase small subunit: CJF12_06705.
- Urea => Ammonia + HCO3-. Urea + 2 H2O <=> HCO3- + 2 Ammonia (R13420, EC 3.5.1.5). Catalysed by urease subunit alpha: ureC (CJF12_00800); urease subunit beta: ureB (CJF12_00795); urease subunit gamma: ureA (CJF12_00790).
- 2-Oxoglutarate => L-Glutamate. L-Aspartate + 2-Oxoglutarate <=> Oxaloacetate + L-Glutamate (R00355, EC 2.6.1.1). Catalysed by aspartate aminotransferase: CJF12_03385, CJF12_05755, CJF12_18305.

## Compounds on the reference map, across all species
CO2; Ammonia; L-Glutamate; 2-Oxoglutarate; L-Aspartate; L-Arginine; L-Glutamine; L-Ornithine; Urea; Fumarate; Carbamoyl phosphate; L-Citrulline; N-Acetylornithine; N-Acetyl-L-glutamate; Urea-1-carboxylate; N-Acetyl-L-glutamate 5-semialdehyde; N-(L-Arginino)succinate; N-Acetyl-L-glutamate 5-phosphate; N-Acetyl-L-citrulline; LysW-L-glutamate; LysW-L-glutamyl 5-phosphate; LysW-L-glutamate 5-semialdehyde; LysW-L-ornithine

## Related pathways
- Citrate cycle (TCA cycle); Pyrimidine metabolism; Alanine, aspartate and glutamate metabolism; Arginine and proline metabolism; D-Amino acid metabolism; Nitrogen metabolism
